RNA degradation - Flavobacterium davisii
KEGG pathway fdv03018
Organism: Flavobacterium davisii (Prokaryotes > Bacteria > Bacteroidota > Flavobacterium)
Genes are placed on KEGG's reference pathway by orthology. The organism may not use every step.
Only part of this genome's gene assignments is listed here.
Class: Genetic Information Processing > Folding, sorting and degradation

The correct processing, quality control and turnover of cellular RNA molecules are critical to many aspects in the expression of genetic information. In eukaryotes, two major pathways of mRNA decay exist and both pathways are initiated by poly(A) shortening of the mRNA. In the 5' to 3' pathway, this is followed by decapping which then permits the 5' to 3' exonucleolytic degradation of transcripts. In the 3' to 5' pathway, the exosome, a large multisubunit complex, plays a key role. The exosome exists in archaeal cells, too. In bacteria, endoribonuclease E, a key enzyme involved in RNA decay and processing, organizes a protein complex called degradosome. RNase E or R interacts with the phosphate-dependent exoribonuclease polynucleotide phosphorylase, DEAD-box helicases, and additional factors in the RNA-degrading complex.

Genes
* eno (JJC05_04300): enolase 1/2/3 [K01689; EC 4.2.1.11]
* recQ (JJC05_03575): ATP-dependent DNA helicase RecQ [K03654; EC 5.6.2.4]
* dnaK (JJC05_02665): molecular chaperone DnaK [K04043]
* groL (JJC05_05370): chaperonin GroEL [K04077; EC 5.6.1.7]
* JJC05_02375: DEAD/DEAH box helicase [K05592; EC 5.6.2.7]
